MapMan bin: Chromatin organisation > post-translational histone modification > PRC1 bifunctional histone ubiquitination and methylation reader complex > associated factors
Species: Asparagus officinalis
Database: MapMan bin assignment (PLAZA 5.0)
Identifier: 12.3.6.2
Parent bin: Chromatin organisation > post-translational histone modification > PRC1 bifunctional histone ubiquitination and methylation reader complex
Child terms with annotated genes: Chromatin organisation > post-translational histone modification > PRC1 bifunctional histone ubiquitination and methylation reader complex > associated factors > methylation reader (SHL/EBS) (4); Chromatin organisation > post-translational histone modification > PRC1 bifunctional histone ubiquitination and methylation reader complex > associated factors > methylation reader (Alfin) (6); Chromatin organisation > post-translational histone modification > PRC1 bifunctional histone ubiquitination and methylation reader complex > associated factors > regulatory protein (VAL) (3)

Chromatin organisation > post-translational histone modification > PRC1 bifunctional histone ubiquitination and methylation reader complex > associated factors > methylation reader (SHL/EBS) (4):
- evm.TU.AsparagusV1_01.169.V1.1
- evm.TU.AsparagusV1_03.2000.V1.1
- evm.TU.AsparagusV1_05.3182.V1.1
- evm.TU.AsparagusV1_07.1154.V1.1

Chromatin organisation > post-translational histone modification > PRC1 bifunctional histone ubiquitination and methylation reader complex > associated factors > methylation reader (Alfin) (6):
evm.TU.AsparagusV1_02.1084.V1.1, evm.TU.AsparagusV1_02.257.V1.1, evm.TU.AsparagusV1_02.533.V1.1, evm.TU.AsparagusV1_03.1294.V1.1, evm.TU.AsparagusV1_08.3421.V1.1, evm.TU.AsparagusV1_09.419.V1.1

Chromatin organisation > post-translational histone modification > PRC1 bifunctional histone ubiquitination and methylation reader complex > associated factors > regulatory protein (VAL) (3):
evm.TU.AsparagusV1_03.2258.V1.1, evm.TU.AsparagusV1_07.531.V1.1, evm.TU.AsparagusV1_07.533.V1.1
